A KEGG organism pathway
Organism: Leishmania infantum (Eukaryotes > Protists > Euglenozoa > Kinetoplasts)
Genes are placed on KEGG's reference pathway by orthology. The organism may not use every step.

## Interactions and regulation (reference wiring, genes placed by orthology)
Key: -> activation, -| inhibition, => induced expression, =| repressed expression, --- binding, -+- dissociation, ..> indirect effect, -/- lost interaction, ... state change.
LINJ_13_1590 [DRS2] --- LINJ_35_3450 [TMEM30]
LINJ_13_1590 [DRS2] ... Phosphatidylserine
LINJ_24_2410 [MAP2K1] phosphorylates MPK4 group (MPK4, MPK12, MPK11, LINJ_30_2930 [ERK])
MPK4 group => LINJ_04_0010 [ATP2A] (indirect effect)
LINJ_13_0220 [RAB5C] --- LINJ_36_5130 [VPS8] group (LINJ_36_5130 [VPS8], LINJ_31_2990 [VPS11], LINJ_18_1080 [VPS16], LINJ_27_0770 [VPS18], LINJ_25_2280 [VPS33A])
LINJ_31_2990 [VPS11] group (LINJ_31_2990 [VPS11], LINJ_18_1080 [VPS16], LINJ_27_0770 [VPS18], LINJ_25_2280 [VPS33A], LINJ.12.0910 [VPS39], LINJ_30_1350 [VPS41]) --- RAB7

## Genes
LINJ_30_2930: putative mitogen-activated protein kinase 5 [K04371; EC 2.7.11.24]
MPK4 (LINJ_19_1480): putative mitogen activated protein kinase 4 [K04371; EC 2.7.11.24]
MPK12 (LINJ_30_0370): putative mitogen-activated protein kinase [K04371; EC 2.7.11.24]
MPK11 (LINJ_33_1470): putative map kinase [K04371; EC 2.7.11.24]
LINJ_24_2410: mitogen-activated protein kinase [K04368; EC 2.7.12.2]
LINJ_04_0010: calcium-translocating P-type ATPase [K05853; EC 7.2.2.10]
LINJ_13_1590: phospholipid-transporting ATPase 1-like protein [K14802; EC 7.6.2.1]
LINJ_35_3450: conserved hypothetical protein [K26935]
LINJ_31_2670: putative calreticulin [K08057]
LINJ_13_0220: putative small Rab GTP binding protein [K07889]
LINJ_36_5130: conserved hypothetical protein [K20178]
LINJ_31_2990: conserved hypothetical protein [K20179]
LINJ_18_1080: putative vacuolar protein sorting complex subunit [K20180]
LINJ_27_0770: conserved hypothetical protein [K20181]
LINJ_25_2280: vacuolar protein sorting-like protein [K20182]
LINJ_07_0610: putative ras-related protein rab-14 [K07881]
LINJ.12.0910: conserved hypothetical protein [K20183]
LINJ_30_1350: putative vacuolar assembly protein vps41 [K20184]
RAB7 (LINJ_18_0890): putative rab7 GTP binding protein [K07897; EC 3.6.5.2]
LINJ_35_1490: arginase [K01476; EC 3.5.3.1]
LINJ.12.0100: putative ornithine decarboxylase [K01581; EC 4.1.1.17]
LINJ_19_1570: choline/Carnitine O-acyltransferase-like protein [K08765; EC 2.3.1.21]
LINJ_35_1540: putative reiske iron-sulfur protein precursor [K00411; EC 7.1.1.8]

The pathway described above: Efferocytosis - Leishmania infantum
KEGG pathway lif04148
Class: Cellular Processes > Transport and catabolism
